# Pyrimidine metabolism - Aeromicrobium erythreum
KEGG pathway aer00240
Organism: Aeromicrobium erythreum (Prokaryotes > Bacteria > Actinomycetota > Aeromicrobium)
Genes are placed on KEGG's reference pathway by orthology. The organism may not use every step.
Class: Metabolism > Nucleotide metabolism

[Pyrimidine ribonucleotide biosynthesis, UMP => UDP/UTP,CDP/CTP (module M00052, complete in this genome)]
1) UMP <=> UDP. ATP + UMP <=> ADP + UDP (R00158, EC 2.7.4.22). Catalysed by uridylate kinase: pyrH (AERYTH_07470).
2) UDP <=> UTP. ATP + UDP <=> ADP + UTP (R00156, EC 2.7.4.6). Catalysed by nucleoside-diphosphate kinase: AERYTH_12030.
3) UTP => CTP. ATP + UTP + Ammonia <=> ADP + Orthophosphate + CTP (R00571, EC 6.3.4.2). Catalysed by CTP synthase: AERYTH_12330. Alternatively: ATP + UTP + L-Glutamine + H2O <=> ADP + Orthophosphate + CTP + L-Glutamate (R00573, EC 6.3.4.2). Catalysed by CTP synthase: AERYTH_12330.
4) CTP <=> CDP. ATP + CDP <=> ADP + CTP (R00570, EC 2.7.4.6). Catalysed by nucleoside-diphosphate kinase: AERYTH_12030.

[Deoxyribonucleotide biosynthesis, ADP/GDP/CDP/UDP => dATP/dGTP/dCTP/dUTP (module M00053, complete in this genome)]
1) ADP => dADP. dADP + Thioredoxin disulfide + H2O <=> Thioredoxin + ADP (R02017, EC 1.17.4.1). Catalysed by ribonucleoside-diphosphate reductase alpha chain: AERYTH_07940, AERYTH_14705; ribonucleoside-diphosphate reductase beta chain: AERYTH_14710.
2) dADP => dATP. ATP + dADP <=> ADP + dATP (R01137, EC 2.7.4.6). Catalysed by nucleoside-diphosphate kinase: AERYTH_12030.
3) New starting compound: GDP => dGDP. dGDP + Thioredoxin disulfide + H2O <=> GDP + Thioredoxin (R02019, EC 1.17.4.1). Catalysed by ribonucleoside-diphosphate reductase alpha chain: AERYTH_07940, AERYTH_14705; ribonucleoside-diphosphate reductase beta chain: AERYTH_14710.
4) dGDP => dGTP. ATP + dGDP <=> ADP + dGTP (R01857, EC 2.7.4.6). Catalysed by nucleoside-diphosphate kinase: AERYTH_12030.
5) New starting compound: CDP => dCDP. dCDP + Thioredoxin disulfide + H2O <=> Thioredoxin + CDP (R02024, EC 1.17.4.1). Catalysed by ribonucleoside-diphosphate reductase alpha chain: AERYTH_07940, AERYTH_14705; ribonucleoside-diphosphate reductase beta chain: AERYTH_14710.
6) dCDP <=> dCTP. ATP + dCDP <=> ADP + dCTP (R02326, EC 2.7.4.6). Catalysed by nucleoside-diphosphate kinase: AERYTH_12030.
7) New starting compound: UDP => dUDP. dUDP + Thioredoxin disulfide + H2O <=> Thioredoxin + UDP (R02018, EC 1.17.4.1). Catalysed by ribonucleoside-diphosphate reductase alpha chain: AERYTH_07940, AERYTH_14705; ribonucleoside-diphosphate reductase beta chain: AERYTH_14710.
8) dUDP <=> dUTP. ATP + dUDP <=> ADP + dUTP (R02331, EC 2.7.4.6). Catalysed by nucleoside-diphosphate kinase: AERYTH_12030.

[De novo pyrimidine biosynthesis, glutamine (+ PRPP) => UMP (module M00051, partly present)]
1) L-Glutamine => Carbamoyl phosphate. 2 ATP + L-Glutamine + HCO3- + H2O <=> 2 ADP + Orthophosphate + L-Glutamate + Carbamoyl phosphate (R00575, EC 6.3.5.5). Catalysed by carbamoyl-phosphate synthase large subunit: carB (AERYTH_09640); carbamoyl-phosphate synthase small subunit: AERYTH_09645.
2) Carbamoyl phosphate => N-Carbamoyl-L-aspartate. Carbamoyl phosphate + L-Aspartate <=> Orthophosphate + N-Carbamoyl-L-aspartate (R01397, EC 2.1.3.2). Catalysed by aspartate carbamoyltransferase catalytic subunit: AERYTH_09655.
3) N-Carbamoyl-L-aspartate <=> (S)-Dihydroorotate. (S)-Dihydroorotate + H2O <=> N-Carbamoyl-L-aspartate (R01993, EC 3.5.2.3). Catalysed by dihydroorotase: AERYTH_09650.
4) (S)-Dihydroorotate <=> Orotate. (S)-Dihydroorotate + Quinone <=> Orotate + Hydroquinone (R01868, EC 1.3.5.2). Catalysed by dihydroorotate dehydrogenase: AERYTH_03475.
5) Orotate + 5-Phospho-alpha-D-ribose 1-diphosphate <=> Orotidine 5'-phosphate. Orotidine 5'-phosphate + Diphosphate <=> Orotate + 5-Phospho-alpha-D-ribose 1-diphosphate (R01870, EC 2.4.2.10). Catalysed by orotate phosphoribosyltransferase: pyrE (AERYTH_13740).
6) Orotidine 5'-phosphate => UMP. Orotidine 5'-phosphate <=> UMP + CO2 (R00965, EC 4.1.1.23). Catalysed by orotidine-5'-phosphate decarboxylase: AERYTH_09635.

[Pyrimidine deoxyribonucleotide biosynthesis, UDP => dTTP (module M00938, partly present)]
1) UDP => dUDP. Reaction R02018 (AERYTH_07940, AERYTH_14705, AERYTH_14710), as in step 7 of module M00053.
2) dUDP <=> dUTP. Reaction R02331 (AERYTH_12030), as in step 8 of module M00053.
3) dUTP => dUMP. dUTP + H2O <=> dUMP + Diphosphate (R02100, EC 3.6.1.23). Catalysed by dUTP diphosphatase: AERYTH_08295.
4) dUMP => dTMP. dUMP + 5,10-Methylenetetrahydrofolate <=> Dihydrofolate + dTMP (R02101, EC 2.1.1.45). Catalysed by thymidylate synthase: AERYTH_07710.
5) dTMP => dTDP. Reaction R02094. No gene is listed for this step.
6) dTDP <=> dTTP. ATP + dTDP <=> ADP + dTTP (R02093, EC 2.7.4.6). Catalysed by nucleoside-diphosphate kinase: AERYTH_12030.

[Further reactions]
  3-Ureidopropionate => beta-Alanine. 3-Ureidopropionate + H2O <=> beta-Alanine + CO2 + Ammonia (R00905, EC 3.5.1.6). Catalysed by beta-ureidopropionase / N-carbamoyl-L-amino-acid hydrolase: AERYTH_01995.
  (R)-3-Ureidoisobutyrate => (R)-3-Amino-2-methylpropanoate. (R)-3-Ureidoisobutyrate + H2O <=> (R)-3-Amino-2-methylpropanoate + CO2 + Ammonia (R04666, EC 3.5.1.6). Catalysed by beta-ureidopropionase / N-carbamoyl-L-amino-acid hydrolase: AERYTH_01995.
  3-Oxopropanoate => 3-Hydroxypropanoate. 3-Hydroxypropanoate + NADP+ <=> 3-Oxopropanoate + NADPH + H+ (R09289, EC 1.1.1.-). Catalysed by 3-hydroxypropanoate dehydrogenase: AERYTH_02685.
  Uracil => UMP. UMP + Diphosphate <=> Uracil + 5-Phospho-alpha-D-ribose 1-diphosphate (R00966, EC 2.4.2.9). Catalysed by uracil phosphoribosyltransferase: AERYTH_15320, AERYTH_13680; pyrimidine operon attenuation protein / uracil phosphoribosyltransferase: AERYTH_09660.
  UMP => Uridine. UMP + H2O <=> Uridine + Orthophosphate (R00963, EC 3.1.3.5). Catalysed by 5'-nucleotidase: AERYTH_12465.
  Uridine => UMP. ATP + Uridine <=> ADP + UMP (R00964, EC 2.7.1.48). Catalysed by uridine kinase: AERYTH_04135.
  Uracil <=> Pseudouridine 5'-phosphate. Uracil + D-Ribose 5-phosphate <=> Pseudouridine 5'-phosphate + H2O (R01055, EC 4.2.1.70). Catalysed by pseudouridylate synthase: AERYTH_00805, AERYTH_13690.
  Uridine => UMP. UTP + Uridine <=> UDP + UMP (R00967). Catalysed by uridine kinase: AERYTH_04135.
  Uridine => UMP. GTP + Uridine <=> GDP + UMP (R00968, EC 2.7.1.48). Catalysed by uridine kinase: AERYTH_04135.
  Uridine => UMP. ITP + Uridine <=> IDP + UMP (R00970). Catalysed by uridine kinase: AERYTH_04135.
  Uridine => UMP. dGTP + Uridine <=> dGDP + UMP (R01880). Catalysed by uridine kinase: AERYTH_04135.
  Uridine => UMP. dTTP + Uridine <=> dTDP + UMP (R02097). Catalysed by uridine kinase: AERYTH_04135.
  Uridine => UMP. dCTP + Uridine <=> dCDP + UMP (R02327). Catalysed by uridine kinase: AERYTH_04135.
  Uridine => UMP. dUTP + Uridine <=> dUDP + UMP (R02332). Catalysed by uridine kinase: AERYTH_04135.
  dUMP => Deoxyuridine. dUMP + H2O <=> Deoxyuridine + Orthophosphate (R02102, EC 3.1.3.5). Catalysed by 5'-nucleotidase: AERYTH_12465.
  Deoxyuridine => dUMP. ATP + Deoxyuridine <=> ADP + dUMP (R02099, EC 2.7.1.21). Catalysed by thymidine kinase: AERYTH_08245.
  Deoxyuridine <=> Uracil. Deoxyuridine + Orthophosphate <=> Uracil + 2-Deoxy-D-ribose 1-phosphate (R02484, EC 2.4.2.4). Catalysed by thymidine phosphorylase: AERYTH_04100.
  dTMP => Thymidine. dTMP + H2O <=> Thymidine + Orthophosphate (R01569, EC 3.1.3.5). Catalysed by 5'-nucleotidase: AERYTH_12465.
  Thymidine => dTMP. ATP + Thymidine <=> ADP + dTMP (R01567, EC 2.7.1.21). Catalysed by thymidine kinase: AERYTH_08245.
  Thymidine <=> Thymine + 2-Deoxy-D-ribose 1-phosphate. Thymidine + Orthophosphate <=> Thymine + 2-Deoxy-D-ribose 1-phosphate (R01570, EC 2.4.2.4). Catalysed by thymidine phosphorylase: AERYTH_04100.
  dTTP => dTMP. dTTP + H2O <=> dTMP + Diphosphate (R11323, EC 3.6.1.-). Catalysed by nucleoside triphosphate pyrophosphatase: AERYTH_04905.
  UTP => UMP. UTP + H2O <=> UMP + Diphosphate (R00662, EC 3.6.1.-). Catalysed by nucleoside triphosphate pyrophosphatase: AERYTH_04905.
  CTP => CMP. CTP + H2O <=> CMP + Diphosphate (R00515, EC 3.6.1.-). Catalysed by nucleoside triphosphate pyrophosphatase: AERYTH_04905.
  Cytidine => CMP. ATP + Cytidine <=> ADP + CMP (R00513, EC 2.7.1.48). Catalysed by uridine kinase: AERYTH_04135.
  CMP => Cytidine. CMP + H2O <=> Cytidine + Orthophosphate (R00511, EC 3.1.3.5). Catalysed by 5'-nucleotidase: AERYTH_12465.
  Cytidine => CMP. UTP + Cytidine <=> UDP + CMP (R00516). Catalysed by uridine kinase: AERYTH_04135.
  CMP <=> CDP. ATP + CMP <=> ADP + CDP (R00512, EC 2.7.4.25). Catalysed by CMP/dCMP kinase: AERYTH_12285.
  dCMP => Deoxycytidine. dCMP + H2O <=> Deoxycytidine + Orthophosphate (R01664, EC 3.1.3.5). Catalysed by 5'-nucleotidase: AERYTH_12465.
  dCMP <=> dCDP. ATP + dCMP <=> ADP + dCDP (R01665, EC 2.7.4.25). Catalysed by CMP/dCMP kinase: AERYTH_12285.
  2'-Deoxy-5-hydroxymethylcytidine-5'-diphosphate => 2'-Deoxy-5-hydroxymethylcytidine-5'-triphosphate. 2'-Deoxy-5-hydroxymethylcytidine-5'-diphosphate + ATP <=> 2'-Deoxy-5-hydroxymethylcytidine-5'-triphosphate + ADP (R00139, EC 2.7.4.6). Catalysed by nucleoside-diphosphate kinase: AERYTH_12030.
  Deoxycytidine => Deoxyuridine. Deoxycytidine + H2O <=> Deoxyuridine + Ammonia (R02485, EC 3.5.4.5). Catalysed by cytidine deaminase: AERYTH_04090.
  dCTP => dUTP. dCTP + H2O <=> dUTP + Ammonia (R02325, EC 3.5.4.13). Catalysed by dCTP deaminase: AERYTH_00800.
  Cytidine => CMP. GTP + Cytidine <=> GDP + CMP (R00517, EC 2.7.1.48). Catalysed by uridine kinase: AERYTH_04135.
  Cytidine => CMP. dATP + Cytidine <=> dADP + CMP (R01548). Catalysed by uridine kinase: AERYTH_04135.
  Cytidine => Uridine. Cytidine + H2O <=> Uridine + Ammonia (R01878, EC 3.5.4.5). Catalysed by cytidine deaminase: AERYTH_04090.
  Cytidine => CMP. dGTP + Cytidine <=> dGDP + CMP (R02091). Catalysed by uridine kinase: AERYTH_04135.
  Cytidine => CMP. dCTP + Cytidine <=> dCDP + CMP (R02371). Catalysed by uridine kinase: AERYTH_04135.
  Cytidine => CMP. dUTP + Cytidine <=> dUDP + CMP (R02372). Catalysed by uridine kinase: AERYTH_04135.

[Modules complete in this genome]
  Pyrimidine ribonucleotide biosynthesis, UMP => UDP/UTP,CDP/CTP (M00052)
  Deoxyribonucleotide biosynthesis, ADP/GDP/CDP/UDP => dATP/dGTP/dCTP/dUTP (M00053)
